Cholesterol biosynthesis I

Organism: Oryza meridionalis
Source: Plant Reactome R-OME-1119559; GO: obsolete cholesterol biosynthetic process via lathosterol (GO:0033490)

Inferred computationally, by protein orthology, from the curated rice pathway; names of forms and residue numbers follow that pathway's proteins.

Part of: Fatty acid and lipid metabolism

Steps in order:

Reaction 1: 4,4-dimethyl-5alpha-cholesta-8,24-dien-3-beta-ol+NAD(P)H+O2->4alpha-hydroxymethyl-4beta-methyl-5alpha-cholesta-8,24-dien-3beta-ol+NAD(P)++H2O
4,4-dimethyl-5alpha-cholesta-8,24-dien-3-beta-ol + NAD(P)H + O2 => 4alpha-hydroxymethyl-4beta-methyl-5alpha-cholesta-8,24-dien-3beta-ol + NAD(P)+ + H2O
Compartment: cytosol
Where:
  NAD(P)H = any of NADH, NADPH
  NAD(P)+ = any of NAD+, NADP+
Followed by: step 2

Reaction 2: 4alpha-hydroxymethyl-4beta-methyl-5alpha-cholesta-8,24-dien-3beta-ol+NAD(P)H+O2->4alpha-formyl-4beta-methyl-5alpha-cholesta-8,24-dien-3beta-ol+NAD(P)++H2O
4alpha-hydroxymethyl-4beta-methyl-5alpha-cholesta-8,24-dien-3beta-ol + O2 + NAD(P)H => 4alpha-formyl-4beta-methyl-5alpha-cholesta-8,24-dien-3beta-ol + NAD(P)+ + 2 H2O
Compartment: cytosol
Followed by: step 3

Reaction 3: 4alpha-formyl-4beta-methyl-5alpha-cholesta-8,24-dien-3beta-ol+NAD(P)H+O2->4alpha-carboxy-4beta-methyl-5alpha-cholesta-8,24-dien-3beta-ol+NAD(P)++H2O
4alpha-formyl-4beta-methyl-5alpha-cholesta-8,24-dien-3beta-ol + NAD(P)H + O2 => 4alpha-carboxy-4beta-methyl-5alpha-cholesta-8,24-dien-3beta-ol + NAD(P)+ + H2O
Compartment: cytosol
Enzyme or catalyst: OMERI07G13050, C-4 methylsterol oxidase activity (EC 1.14.18.9)

Reaction 4: 4-alpha-methyl zymosterol+NAD(P)H+O2->4alpha-hydroxymethyl-5alpha-cholesta-8,24-dien-3beta-ol+NAD(P)++H2O
4-alpha-methyl zymosterol + NAD(P)H + O2 => 4alpha-hydroxymethyl-5alpha-cholesta-8,24-dien-3beta-ol + NAD(P)+ + H2O
Compartment: cytosol
Followed by: step 5

Reaction 5: 4alpha-hydroxymethyl-5alpha-cholesta-8,24-dien-3beta-ol+NAD(P)H+O2->4alpha-formyl-5alpha-cholesta-8,24-dien-3beta-ol+NAD(P)++H2O
4alpha-hydroxymethyl-5alpha-cholesta-8,24-dien-3beta-ol + NAD(P)H + O2 => 4alpha-formyl-5alpha-cholesta-8,24-dien-3beta-ol + NAD(P)+ + 2 H2O
Compartment: cytosol
Followed by: step 6

Reaction 6: 4alpha-formyl-5alpha-cholesta-8,24-dien-3beta-ol+NAD(P)H+O2->4alpha-carboxy-5alpha-cholesta-8,24-dien-3beta-ol+NAD(P)++H2O
4alpha-formyl-5alpha-cholesta-8,24-dien-3beta-ol + NAD(P)H + O2 => 4alpha-carboxy-5alpha-cholesta-8,24-dien-3beta-ol + NAD(P)+ + H2O
Compartment: cytosol

Reaction 7: Farnesyl-diphosphate farnesyltransferase
FAPP => PPi + PSQPP
Compartment: cytosol
Enzyme or catalyst: Squalene synthase, obsolete farnesyl-diphosphate farnesyltransferase activity (EC 2.5.1.21)
Where:
  FAPP = 2-trans,6-trans-farnesyl diphosphate(3-)
  PSQPP = presqualene diphosphate
  Squalene synthase = any of OMERI07G05230, OMERI03G35160
Followed by: step 8

Reaction 8: presqualene diphosphate+NAD(P)H->squalene+NAD(P)++diphosphate
PSQPP + NAD(P)H => SQNE + NAD(P)+ + PPi
Compartment: cytosol
Enzyme or catalyst: Squalene synthase, obsolete farnesyl-diphosphate farnesyltransferase activity (EC 2.5.1.21)
Where:
  SQNE = squalene

Participating genes (3): OMERI03G35160, OMERI07G05230, OMERI07G13050